heme b biosynthesis I (aerobic)

Organism: Brachypodium distachyon
Source: BrachypodiumCyc table of 20230103 (computationally predicted pathway/genome database)

Reactions in order:
1. uroporphyrinogen-III + 4 H+ => coproporphyrinogen III + 4 CO2 (EC 4.1.1.37; UROGENDECARBOX-RXN)
   enzyme: uroporphyrinogen decarboxylase, encoded by Bradi1g63087, Bradi2g43900
2. coproporphyrinogen III + dioxygen + 2 H+ => protoporphyrinogen IX + 2 CO2 + 2 H2O (EC 1.3.3.3; RXN0-1461)
   enzyme: coproporphyrinogen III oxidase, encoded by Bradi5g21310
3. protoporphyrinogen IX + 3 dioxygen => protoporphyrin IX + 3 hydrogen peroxide (EC 1.3.3.4; PROTOPORGENOXI-RXN)
   enzyme: protoporphyrinogen oxidase, encoded by Bradi2g11107, Bradi5g14120
4. protoporphyrin IX + Fe2+ => protoheme + 2 H+ (EC 4.98.1.1; PROTOHEMEFERROCHELAT-RXN; location: periplasm (sensu Gram-negative Bacteria), cytosol)
   enzyme: ferrochelatase, encoded by Bradi2g62550, Bradi3g60412, Bradi4g27490

Genes (8): Bradi1g63087, Bradi2g43900, Bradi5g21310, Bradi2g11107, Bradi5g14120, Bradi2g62550, Bradi3g60412, Bradi4g27490

Identifier: HEME-BIOSYNTHESIS-II
Pathway class: Heme b Biosynthesis
Part of: superpathway of heme b biosynthesis from glutamate
Linked pathways: heme b -> protoheme + (2E,6E)-farnesyl diphosphate + H2O => ferroheme o + diphosphate; uroporphyrinogen-III -> tetrapyrrole biosynthesis I (from glutamate)
Evidence in the reference record: experimental

Summary (from the reference record of this pathway):
General background: Heme (protoheme, heme b) is an iron-containing prosthetic group found in many essential proteins including cytochromes and heme-containing globins. It is a porphyrin member of the cyclic tetrapyrroles. It is biosynthesized as protoheme, but different derivatives of protoheme can be formed that differ in modifications to the porphyrin ring, including how it is bound to the protein, such as for instance in heme o or heme d. The protoheme biosynthetic pathway shown here for plants is generally found in archae and some bacteria (including ECOLI) [PMID 13680202] [PMID 12177321] [PMID 16093570]. In all these organisms the tetrapyrrole biosynthesis pathway starts with glutamate (see tetrapyrrole biosynthesis I (from glutamate)). Plants biosynthesize heme and compounds derived from heme via glutamate for various biological functions such as photosynthetic and respiratory cytochromes (energy transduction), oxidases (catalase, peroxidase) employed for scavenging reactive oxygen species (ROS), hemoglobin including leghemoglobin (oxygen homeostasis) and cytochrome P450 for the production of specialized (secondary) metabolites [PMID 17416636]. There is a similar pathway for the biosynthesis of heme in E.coli and several other species of bacteria. However, it includes an enzyme, anaerobic coproporphyrinogen III oxidase (EC 1.3.99.22), that can catalyze the transition from coproporphyrinogen III to protoporphyrinogen IX without the need for molecular oxygen. This enzyme is found in many bacteria, but does not appear to be present in archaea or eukarya (the only reference for the enzyme in a eukaryote is in the organism Tetrahymena thermophila, but this finding is based on sequence analysis alone, and has not been verified biochemically) [PMID 12114526]. About the pathway: There are several branchpoints along the way from glutamate to heme that give rise to various other essential, structural related compounds of heme. One branch point at uroporphyrinogen-III leads to biosynthesis of siroheme (see siroheme biosynthesis), a heme-like prosthetic group that is found in only two but indispensable plant enzymes, sulfite and nitrite reductases [PMID 9006913]. A second branch point at protoporphyrin IX leads to biosynthesis of chlorophyll in plants (see 3,8-divinyl-chlorophyllide a biosynthesis I (aerobic, light-dependent)) and bacteriochlorophyll in photosynthetic bacteria. Two enzymes at that branchpoint, i.e. ferrochelatase [PMID 17416636] and Mg-chelatase decide whether protoporphyrin IX is channeled towards Mg-containing chlorophyllides or Fe-containing hemes. The two ferrochelatases (FC1 and FC2) found in Arabidopsis thaliana have been identified and characterized. The difference in expression pattern and localization between the two ferrochelatases has been interpreted as a division of the corresponding function. FC1 has been shown to be co-expressed with the entry enzyme of the tetrapyrrole biosynthesis I (from glutamate), i.e. glutamyl-tRNA reductase (HEMA2) and is involved under normal conditions in heme biosynthesis in non-photosynthetic tissues. However, under oxidative stress, FC1 together with HEMA2 is induced in photosynthetic tissues and contributes to heme supply for defensive hemoproteins such as cytochrome P450's. The other cooperative pair, i.e. FC2 and HEMA1 is involved under normal conditions in heme biosynthesis in photosynthetic tissues [PMID 17416636]. Two more enzymes involved in the heme biosynthesis have been characterized in Arabidopsis thaliana so far. Coproporphyrinogen III oxidase, which forms protoporphyrinogen IX by oxidative decarboxylation and protoporphyrinogen oxidase generating protoporphyrin IX the aforementioned branchpoint compound of the pathway [PMID 8982084].
